Protein translocation > endoplasmic reticulum > co-translational insertion system > SRP (signal recognition particle) receptor complex > component SR-beta
Medicago truncatula, MapMan bin assignment (PLAZA 5.0)

Identifier: 23.3.1.2.2
Parent bin: Protein translocation > endoplasmic reticulum > co-translational insertion system > SRP (signal recognition particle) receptor complex

Genes assigned to this bin (2):
- Medtr5g033930
- Medtr4g071550
